Organism: Rhodoblastus sphagnicola. Proteins placed by automatic annotation (unreviewed entries).

Sub-pathway: 4-methyl-5-(2-phosphoethyl)-thiazole from 5-(2-hydroxyethyl)-4-methylthiazole
Step 1 of 1: hydroxyethylthiazole kinase (EC 2.7.1.50). Genes: thiM (CCR94_04970, A0A2S6ND44)
  5-(2-hydroxyethyl)-4-methylthiazole + ATP = 4-methyl-5-(2-phosphooxyethyl)-thiazole + ADP + H(+) [RHEA:24212]

Sub-pathway: thiamine phosphate from 4-amino-2-methyl-5-diphosphomethylpyrimidine and 4-methyl-5-(2-phosphoethyl)-thiazole
Step 1 of 1: thiamine phosphate synthase (EC 2.5.1.3). Genes: CCR94_13525 (A0A2S6N686)
  2-(2-carboxy-4-methylthiazol-5-yl)ethyl phosphate + 4-amino-2-methyl-5-(diphosphooxymethyl)pyrimidine + 2 H(+) = thiamine phosphate + CO2 + diphosphate [RHEA:47848]
  2-[(2R,5Z)-2-carboxy-4-methylthiazol-5(2H)-ylidene]ethyl phosphate + 4-amino-2-methyl-5-(diphosphooxymethyl)pyrimidine + 2 H(+) = thiamine phosphate + CO2 + diphosphate [RHEA:47844]
  4-methyl-5-(2-phosphooxyethyl)-thiazole + 4-amino-2-methyl-5-(diphosphooxymethyl)pyrimidine + H(+) = thiamine phosphate + diphosphate [RHEA:22328]

Sub-pathway: thiamine diphosphate from thiamine phosphate
Step 1 of 1: thiamine-phosphate kinase (EC 2.7.4.16). Genes: thiL (CCR94_09420, A0A2S6NA75)
  thiamine phosphate + ATP = thiamine diphosphate + ADP [RHEA:15913]

Not placed at a step:
Member: phosphomethylpyrimidine synthase (EC 4.1.99.17). Genes: thiC (CCR94_18965, A0A2S6N018)
  5-amino-1-(5-phospho-beta-D-ribosyl)imidazole + S-adenosyl-L-methionine = 4-amino-2-methyl-5-(phosphooxymethyl)pyrimidine + CO + 5'-deoxyadenosine + formate + L-methionine + 3 H(+) [RHEA:24840]
Member: thiazole synthase (EC 2.8.1.10). Genes: thiG (CCR94_13530, A0A2S6N662)
  [ThiS sulfur-carrier protein]-C-terminal-Gly-aminoethanethioate + 2-iminoacetate + 1-deoxy-D-xylulose 5-phosphate = [ThiS sulfur-carrier protein]-C-terminal Gly-Gly + 2-[(2R,5Z)-2-carboxy-4-methylthiazol-5(2H)-ylidene]ethyl phosphate + 2 H2O + H(+) [RHEA:26297]
Other members. Genes: CCR94_14600 (A0A2S6N5H2)

Pathway: thiamine diphosphate biosynthesis (cofactor biosynthesis) in Rhodoblastus sphagnicola.
